Glycerol degradation via glycerol kinase pathway in Phanerochaete carnosa HHB-10118-sp

Class: Polyol metabolism. Proteins placed by automatic annotation (unreviewed entries).

Other members. Genes: PHACADRAFT_264722 (K5VG27)
